A KEGG organism pathway
Organism: Pituophis catenifer annectens (San Diego gophersnake) (Eukaryotes > Animals > Reptiles > Squamata)
Genes are placed on KEGG's reference pathway by orthology. The organism may not use every step.

Genes:
- CFTR (139319632): cystic fibrosis transmembrane conductance regulator [K05031; EC 5.6.1.6]
- ABCC8 (139309440): ATP-binding cassette subfamily C (CFTR/MRP) member 8 [K05032]
- ABCC9 (139318978): (RefSeq) ATP-binding cassette sub-family C member 9 isoform X1 [K05033]
- ABCA1 (139313140): ATP-binding cassette, subfamily A (ABC1), member 1 [K05641]
- ABCA2 (139325800): ATP-binding cassette, subfamily A (ABC1), member 2 [K05642]
- ABCA3 (139325176): ATP-binding cassette, subfamily A (ABC1), member 3 [K05643]
- ABCA4 (139315045): ATP-binding cassette, subfamily A (ABC1), member 4 [K05644]
- ABCA12 (139327077): ATP-binding cassette, subfamily A (ABC1), member 12 [K05646]
- ABCA5 (139312702): ATP-binding cassette, subfamily A (ABC1), member 5 [K05648]
- 139312703: ATP-binding cassette, subfamily A (ABC1), member 5 [K05648]
- TAP1 (139311817): ATP-binding cassette, subfamily B (MDR/TAP), member 2 [K05653; EC 7.4.2.14]
- 139311786: ATP-binding cassette, subfamily B (MDR/TAP), member 3 [K05654; EC 7.4.2.14]
- TAP2 (139311790): ATP-binding cassette, subfamily B (MDR/TAP), member 3 [K05654; EC 7.4.2.14]
- ABCB8 (139317537): ATP-binding cassette, subfamily B (MDR/TAP), member 8 [K05655]
- ABCB10 (139308759): ATP-binding cassette, subfamily B (MDR/TAP), member 10 [K05657]
- ABCB6 (139325542): ATP-binding cassette, subfamily B (MDR/TAP), member 6 [K05661]
- ABCB7 (139322753): ATP-binding cassette, subfamily B (MDR/TAP), member 7 [K05662]
- ABCB11 (139313000): (RefSeq) bile salt export pump [K05664]
- 139325299: ATP-binding cassette, subfamily C (CFTR/MRP), member 1 [K05665; EC 7.6.2.3]
- ABCC2 (139318569): ATP-binding cassette, subfamily C (CFTR/MRP), member 2 [K05666]
- ABCC3 (139310258): ATP-binding cassette, subfamily C (CFTR/MRP), member 3 [K05667]
- ABCC5 (139318600): ATP-binding cassette, subfamily C (CFTR/MRP), member 5 [K05668]
- ABCC6 (139325122): ATP-binding cassette, subfamily C (CFTR/MRP), member 6 [K05669]
- 139323744: ATP-binding cassette, subfamily C (CFTR/MRP), member 12 [K05672]
- ABCC4 (139316126): ATP-binding cassette, subfamily C (CFTR/MRP), member 4 [K05673]
- ABCC10 (139308713): ATP-binding cassette, subfamily C (CFTR/MRP), member 10 [K05674]
- ABCD1 (139312929): ATP-binding cassette, subfamily D (ALD), member 1 [K05675; EC 7.6.2.4]
- ABCD2 (139319482): ATP-binding cassette, subfamily D (ALD), member 2 [K05676; EC 7.6.2.4]
- ABCD3 (139315148): ATP-binding cassette, subfamily D (ALD), member 3 [K05677; EC 7.6.2.4]
- ABCD4 (139314851): ATP-binding cassette, subfamily D (ALD), member 4 [K05678; EC 7.6.2.8]
- ABCG1 (139316657): ATP-binding cassette, subfamily G (WHITE), member 1 [K05679]
- ABCG4 (139323116): ATP-binding cassette, subfamily G (WHITE), member 4 [K05680]
- 139320682: broad substrate specificity ATP-binding cassette transporter ABCG2-like [K05681]
- 139320730: broad substrate specificity ATP-binding cassette transporter ABCG2-like [K05681]

The pathway described above: ABC transporters - Pituophis catenifer annectens (San Diego gophersnake)
KEGG pathway pcae02010
Class: Environmental Information Processing > Membrane transport
